EMBL GEMs Jannaschia faecimaris DSM 100420: Transport
Organism: Jannaschia faecimaris DSM 100420
64 reactions and 69 genes.
The model file names no subsystems; reactions are grouped by the subsystem or pathway that their identifiers have in BiGG, VMH, KEGG or MetaCyc, so a group may be only a fragment of its pathway.

- H+ [extracellular space] + 2-Phosphoglycolate [extracellular space] ⇌ 2-Phosphoglycolate [cytosol] + H+ [cytosol]. 2 Phosphoglycolate transport inout via proton symport, no gene assigned.
- 3'-AMP [extracellular space] + H+ [extracellular space] ⇌ H+ [cytosol] + 3'-AMP [cytosol]. 3  AMP transport inout via proton symport, no gene assigned.
- 3'-cmp [extracellular space] + H+ [extracellular space] ⇌ H+ [cytosol] + 3'-cmp [cytosol]. 3  CMP transport in via proton symport, no gene assigned.
- 3'-GMP [extracellular space] + H+ [extracellular space] ⇌ H+ [cytosol] + 3'-GMP [cytosol]. Guanosine 3  phsophate transport inout via proton symport, no gene assigned.
- 3'-UMP [extracellular space] + H+ [extracellular space] ⇌ H+ [cytosol] + 3'-UMP [cytosol]. 3  UMP transport in via proton symport, no gene assigned.
- 4-Aminobenzoate [extracellular space] ⇌ 4-Aminobenzoate [cytosol]. 4 aminobenzoate extracellular to cytosol, no gene assigned.
- L-Asparagine [extracellular space] + H+ [extracellular space] ⇌ L-Asparagine [cytosol] + H+ [cytosol]. L asparagine reversible transport via proton symport, no gene assigned.
- ATP [cytosol] + Calcium [cytosol] + H2O [cytosol] → ADP [cytosol] + H+ [cytosol] + Phosphate [cytosol] + Calcium [extracellular space]. Calcium efflux  via ABC system (EC 3.6.3, 3.6.3.8), encoded by WP_092647888.1.
- Cadmium [cytosol] + H+ [extracellular space] + Potassium [extracellular space] → H+ [cytosol] + Potassium [cytosol] + Cadmium [extracellular space]. Cadminum transport out via antiport, encoded by WP_092641799.1.
- ATP [cytosol] + H2O [cytosol] + Choline sulfate [extracellular space] → ADP [cytosol] + H+ [cytosol] + Phosphate [cytosol] + Choline sulfate [cytosol]. Choline sulfate transport in via ABC system, no gene assigned.
- CoA [extracellular space] ⇌ CoA [cytosol]. COAt, no gene assigned.
- Co2+ [cytosol] ⇌ Co2+ [extracellular space]. Cobalt (Co+2) transport via diffusion (extracellular to cytoplasm), no gene assigned.
- H+ [extracellular space] + Diacetyl [cytosol] → H+ [cytosol] + Diacetyl [extracellular space]. Diacetyl transport out via proton antiport, no gene assigned.
- D-Alanine [extracellular space] + H+ [extracellular space] ⇌ D-Alanine [cytosol] + H+ [cytosol]. D-alanine transport via proton symport, encoded by WP_092647829.1.
- Dodecanoate (n-C12:0) [periplasm] + H+ [periplasm] → Dodecanoate (n-C12:0) [cytosol] + H+ [cytosol]. Dodecanoate transport via proton symport, encoded by WP_092642789.1.
- H+ [extracellular space] + Dextrin [extracellular space] → H+ [cytosol] + Dextrin [cytosol]. Dextrin transport in via proton symport, no gene assigned.
- H+ [extracellular space] + D-Serine [extracellular space] ⇌ H+ [cytosol] + D-Serine [cytosol]. D-serine transport via proton symport, encoded by WP_092647829.1.
- 1-deoxy-D-xylulose [extracellular space] ⇌ 1-deoxy-D-xylulose [periplasm]. 1-deoxy-d-xyluose transport, no gene assigned.
- 2 Phosphate [cytosol] + D-Fructose 6-phosphate [extracellular space] → D-Fructose 6-phosphate [cytosol] + 2 Phosphate [extracellular space]. Fructose 6 phosphate transport via phosphate antiport, no gene assigned.
- ATP [cytosol] + H2O [cytosol] + Fe2+ [extracellular space] → ADP [cytosol] + Fe2+ [cytosol] + H+ [cytosol] + Phosphate [cytosol]. Iron (II) transport via ABC system, encoded by WP_092647195.1.
- Phosphoenolpyruvate [cytosol] + D-Fructose [extracellular space] → D-Fructose 1-phosphate [cytosol] + Pyruvate [cytosol]. D-fructose transport via PEP:Pyr PTS, encoded by WP_092641218.1 or (WP_092641218.1 and WP_092644694.1 and WP_092647668.1).
- Fumarate [extracellular space] + H+ [extracellular space] ⇌ Fumarate [cytosol] + H+ [cytosol]. Fumarate reversible transport via symport, no gene assigned.
- ATP [cytosol] + H2O [cytosol] + D-Galactose [extracellular space] → ADP [cytosol] + D-Galactose [cytosol] + H+ [cytosol] + Phosphate [cytosol]. D-galactose transport via ABC system (EC 3.6.3.17), encoded by WP_092647345.1.
- D-Galactonate [extracellular space] + H+ [extracellular space] ⇌ D-Galactonate [cytosol] + H+ [cytosol]. D-galactonate transport via proton symport, reversible, no gene assigned.
- H+ [extracellular space] + D Galactarate [extracellular space] → H+ [cytosol] + D Galactarate [cytosol]. Galactarate transport in via proton symport, no gene assigned.
- ATP [cytosol] + H2O [cytosol] + D-Glucose [extracellular space] → ADP [cytosol] + D-Glucose [cytosol] + H+ [cytosol] + Phosphate [cytosol]. D-glucose transport via ABC system (EC 3.6.3.17), encoded by WP_092645571.1 and WP_092645575.1 and WP_092647396.1.
- D-Glucuronate [extracellular space] + H+ [extracellular space] ⇌ D-Glucuronate [cytosol] + H+ [cytosol]. D-glucuronate transport via proton symport, reversible, no gene assigned.
- ATP [cytosol] + H2O [cytosol] + L-Glutamine [extracellular space] → ADP [cytosol] + L-Glutamine [cytosol] + H+ [cytosol] + Phosphate [cytosol]. L-glutamine transport via ABC system (EC 3.6.3.21), encoded by WP_092647094.1 and WP_092647163.1 and WP_092647611.1.
- ATP [cytosol] + H2O [cytosol] + L-Glutamate [extracellular space] → ADP [cytosol] + L-Glutamate [cytosol] + H+ [cytosol] + Phosphate [cytosol]. L-glutamate transport via ABC system (EC 3.6.3.21), encoded by WP_092647610.1 and WP_092647611.1.
- ATP [cytosol] + H2O [cytosol] + Glycine [periplasm] → ADP [cytosol] + Glycine [cytosol] + H+ [cytosol] + Phosphate [cytosol]. Glycine transport via ABC system, encoded by (WP_092647535.1 and WP_092647536.1 and WP_092647537.1 and WP_092647578.1) or (WP_092646703.1 and WP_092646704.1 and WP_092646705.1 and WP_092646707.1 and WP_092646745.1).
- Glycine betaine [extracellular space] + H+ [extracellular space] ⇌ Glycine betaine [cytosol] + H+ [cytosol]. Glycine betaine transport via proton symport, reversible, encoded by WP_092647722.1 or WP_092647989.1.
- ATP [cytosol] + H2O [cytosol] + Glycerol 3-phosphate [extracellular space] → ADP [cytosol] + Glycerol 3-phosphate [cytosol] + H+ [cytosol] + Phosphate [cytosol]. Sn-Glycerol 3-phosphate transport via ABC system (EC 3.6.3.20), encoded by (WP_092647396.1 and WP_092647696.1 and WP_092647698.1) or (WP_092647208.1 and WP_092647209.1 and WP_092647211.1 and WP_092647260.1).
- Carbonic acid [extracellular space] ⇌ Carbonic acid [cytosol]. H2CO3TP, no gene assigned.
- Indole 3 acetaldehyde [cytosol] ⇌ Indole 3 acetaldehyde [extracellular space]. Indoleacetaldehyde transport  extracellular, no gene assigned.
- Phosphoenolpyruvate [cytosol] + Lactose [extracellular space] → Pyruvate [cytosol] + Lactose-6-phosphate [cytosol]. Lactose transport via PEP:Pyr PTS, no gene assigned.
- L-Lactate [cytosol] + H+ [extracellular space] → H+ [cytosol] + L-Lactate [extracellular space]. L LACt3, encoded by WP_092642563.1.
- L-Lysine [cytosol] + H+ [extracellular space] → H+ [cytosol] + L-Lysine [extracellular space]. L lysine transport out via proton antiport reversible, encoded by WP_092647709.1.
- ATP [cytosol] + H2O [cytosol] + Maltose [extracellular space] → ADP [cytosol] + H+ [cytosol] + Maltose [cytosol] + Phosphate [cytosol]. Maltose transport via ABC system (EC 3.6.3.19), encoded by WP_092645571.1 and WP_092645575.1 and WP_092647396.1.
- ATP [cytosol] + H2O [cytosol] + Maltoheptaose [extracellular space] → ADP [cytosol] + H+ [cytosol] + Maltoheptaose [cytosol] + Phosphate [cytosol]. MALTHPabc, encoded by WP_092645571.1 and WP_092645575.1 and WP_092647396.1.
- H+ [extracellular space] + D-Mannose 1-phosphate [extracellular space] ⇌ H+ [cytosol] + D-Mannose 1-phosphate [cytosol]. MAN1P transport inout via proton symport, no gene assigned.
- Magnesium [extracellular space] → Magnesium [cytosol]. Magnesium transport in/out via permease (no H+), encoded by WP_092645118.1 or WP_092647573.1.
- H+ [periplasm] + Ammonium [periplasm] → H+ [cytosol] + Ammonium [cytosol]. Ammonia ireversible transport (periplasm), encoded by WP_092640458.1.
- ATP [cytosol] + H2O [cytosol] + Nickel [extracellular space] → ADP [cytosol] + H+ [cytosol] + Nickel [cytosol] + Phosphate [cytosol]. Nickel transport via ABC system (EC 3.6.3.24), no gene assigned.
- H+ [periplasm] + Undecaprenyl diphosphate galactose-rhamnose-mannose-abequose-acetyl [cytosol] → H+ [cytosol] + Undecaprenyl diphosphate galactose-rhamnose-mannose-abequose-acetyl [periplasm]. O-antigen unit (O5) translocase, no gene assigned.
- Undecaprenyl diphosphate galactose-rhamnose-mannose-abequose-acetyl [periplasm] → Undecaprenyl diphosphate galactose-rhamnose-mannose-abequose-acetyl [extracellular space]. O-antigen unit (O5) translocase, no gene assigned.
- Phthiocerol dimycocerosate A (Mtb) [cytosol] → Phthiocerol dimycocerosate A (Mtb) [extracellular space]. Pdima translocase, no gene assigned.
- ATP [cytosol] + H2O [cytosol] + Phosphate [extracellular space] → ADP [cytosol] + H+ [cytosol] + 2 Phosphate [cytosol]. Phosphate transport via ABC system (EC 3.6.3.27), encoded by WP_092647202.1 or (WP_092647199.1 and WP_092647200.1 and WP_092647201.1 and WP_092647202.1).
- 3 Sodium [extracellular space] + Phosphate [extracellular space] → 3 Sodium [cytosol] + Phosphate [cytosol]. Phosphate transport in/out via three Na+ symporter, encoded by WP_092647207.1.
- ATP [cytosol] + H2O [cytosol] + Putrescine [extracellular space] → ADP [cytosol] + H+ [cytosol] + Phosphate [cytosol] + Putrescine [cytosol]. Putrescine transport via ABC system (EC 3.6.3.31), encoded by (WP_092644335.1 and WP_092646743.1 and WP_092647604.1 and WP_092647605.1) or (WP_092647604.1 and WP_092647606.1 and WP_092647858.1 and WP_092647859.1).
- H+ [extracellular space] + Raffinose [extracellular space] → H+ [cytosol] + Raffinose [cytosol]. Raffinose transport in via proton symport, no gene assigned.
- ATP [cytosol] + H2O [cytosol] + D-Ribose [extracellular space] → ADP [cytosol] + H+ [cytosol] + Phosphate [cytosol] + D-Ribose [cytosol]. D-ribose transport via ABC system (EC 3.6.3.17), encoded by WP_092645571.1 and WP_092645575.1 and WP_092647396.1.
- ATP [cytosol] + H2O [cytosol] + L-Serine [periplasm] → ADP [cytosol] + H+ [cytosol] + Phosphate [cytosol] + L-Serine [cytosol]. L-serine transport via ABC system (periplasm), encoded by WP_092646703.1 and WP_092646704.1 and WP_092646705.1 and WP_092646707.1 and WP_092646745.1.
- H+ [extracellular space] + Sulfate [extracellular space] → H+ [cytosol] + Sulfate [cytosol]. Sulfate transport in via proton symport, encoded by WP_092643843.1.
- ATP [cytosol] + H2O [cytosol] + Spermidine [extracellular space] → ADP [cytosol] + H+ [cytosol] + Phosphate [cytosol] + Spermidine [cytosol]. Spermidine transport via ABC system (EC 3.6.3.31), encoded by (WP_092644335.1 and WP_092646743.1 and WP_092647604.1 and WP_092647605.1) or (WP_092647604.1 and WP_092647606.1 and WP_092647858.1 and WP_092647859.1).
- Sulfur [extracellular space] ⇌ Sulfur [cytosol]. Sulfur diffusion, spontaneous (no gene).
- ATP [cytosol] + H2O [cytosol] + Sucrose [periplasm] → ADP [cytosol] + H+ [cytosol] + Phosphate [cytosol] + Sucrose [cytosol]. Sucrose ABC transporter (periplasm), encoded by WP_092647244.1 and WP_092647245.1 and WP_092647264.1 and WP_092647427.1.
- ATP [cytosol] + H2O [cytosol] + Taurine [extracellular space] → ADP [cytosol] + H+ [cytosol] + Phosphate [cytosol] + Taurine [cytosol]. Taurine transport via ABC system (EC 3.6.3.36), encoded by WP_092644122.1 and WP_092644124.1 and WP_092644363.1.
- ATP [cytosol] + H2O [cytosol] + Thiamin [extracellular space] → ADP [cytosol] + H+ [cytosol] + Phosphate [cytosol] + Thiamin [cytosol]. Thiamine transport via ABC system, encoded by WP_092641329.1 and WP_092641332.1 and WP_092641335.1.
- ATP [cytosol] + H2O [cytosol] + Trehalose [extracellular space] → ADP [cytosol] + H+ [cytosol] + Phosphate [cytosol] + Trehalose [cytosol]. Trehalose  transport via ABC system, encoded by WP_092645571.1 and WP_092645575.1 and WP_092647396.1.
- H+ [periplasm] + Tetradecanoate (n-C14:0) [periplasm] → H+ [cytosol] + Tetradecanoate (n-C14:0) [cytosol]. Tetradecanoate transport via proton symport, encoded by WP_092642789.1.
- ATP [cytosol] + H2O [cytosol] + D-Xylose [extracellular space] → ADP [cytosol] + H+ [cytosol] + Phosphate [cytosol] + D-Xylose [cytosol]. D-xylose transport via ABC system, encoded by (WP_092641753.1 and WP_092641759.1 and WP_092644299.1) or (WP_092644722.1 and WP_092646860.1 and WP_092647391.1) or (WP_092645571.1 and WP_092645575.1 and WP_092647396.1).
- Zinc [cytosol] + H+ [extracellular space] + Potassium [extracellular space] → H+ [cytosol] + Potassium [cytosol] + Zinc [extracellular space]. Zinc transport out via antiport, encoded by WP_092641799.1.
- ATP [cytosol] + H2O [cytosol] + Cu2+ [extracellular space] → ADP [cytosol] + Cu2+ [cytosol] + H+ [cytosol] + Phosphate [cytosol]. Copper transport via ABC system (EC 3.6.3.4), encoded by WP_092647776.1.
- ATP [cytosol] + Cu2+ [cytosol] + H2O [cytosol] → ADP [cytosol] + H+ [cytosol] + Phosphate [cytosol] + Cu2+ [extracellular space]. Copper export via ATPase (EC 3.6.3.4), encoded by WP_092646388.1 or WP_092647776.1.

Genes: WP_092647888.1, WP_092641799.1, WP_092647776.1, WP_092646388.1, WP_092647829.1, WP_092642789.1, WP_092647195.1, WP_092641218.1, WP_092644694.1, WP_092647668.1, WP_092647345.1, WP_092645571.1, WP_092645575.1, WP_092647396.1, WP_092647094.1, WP_092647163.1, WP_092647611.1, WP_092647610.1, WP_092647535.1, WP_092647536.1, WP_092647537.1, WP_092647578.1, WP_092646703.1, WP_092646704.1, WP_092646705.1, WP_092646707.1, WP_092646745.1, WP_092647722.1, WP_092647989.1, WP_092647696.1, WP_092647698.1, WP_092647208.1, WP_092647209.1, WP_092647211.1, WP_092647260.1, WP_092642563.1, WP_092647709.1, WP_092645118.1, WP_092647573.1, WP_092640458.1, WP_092647202.1, WP_092647199.1, WP_092647200.1, WP_092647201.1, WP_092647207.1, WP_092644335.1, WP_092646743.1, WP_092647604.1, WP_092647605.1, WP_092647606.1, WP_092647858.1, WP_092647859.1, WP_092643843.1, WP_092647244.1, WP_092647245.1, WP_092647264.1, WP_092647427.1, WP_092644122.1, WP_092644124.1, WP_092644363.1, WP_092641329.1, WP_092641332.1, WP_092641335.1, WP_092641753.1, WP_092641759.1, WP_092644299.1, WP_092644722.1, WP_092646860.1, WP_092647391.1